Riboflavin biosynthesis in Campylobacter hominis ATCC BAA-381

Class: Cofactor biosynthesis. Proteins placed by automatic annotation (unreviewed entries).

Sub-pathway: 2-hydroxy-3-oxobutyl phosphate from D-ribulose 5-phosphate
Step 1 of 1: 3,4-dihydroxy-2-butanone-4-phosphate synthase (EC 4.1.99.12). Genes: CHAB381_1325 (A7I2Y4)
  D-ribulose 5-phosphate = (2S)-2-hydroxy-3-oxobutyl phosphate + formate + H(+) [RHEA:18457]

Not placed at a step:
Other members. Genes: ribD (CHAB381_0131, A7HZQ3)
